N-acetylneuraminate degradation in Stenomitos frigidus ULC18

Class: Amino-sugar metabolism. Proteins placed by automatic annotation (unreviewed entries).

Sub-pathway: D-fructose 6-phosphate from N-acetylneuraminate
Step 3 of 5: N-acylglucosamine-6-phosphate 2-epimerase (EC 5.1.3.9). Genes: C7B82_10520 (A0A2T1EAK0)
  an N-acyl-D-glucosamine 6-phosphate = an N-acyl-D-mannosamine 6-phosphate [RHEA:23932]
